A pathway in Canis familiaris.

How the pathway is wired:
- Acetyl-CoA is converted to Acetoacetyl-CoA (catalysed by ACAT2)
- Acetoacetyl-CoA is converted to HMG-CoA (catalysed by (HMGCS1, HMGCS2))
- HMG-CoA is converted to Mevalonic acid (catalysed by HMGCR)
- Mevalonic acid is converted to Mevalonate-5-P (catalysed by MVK)
- Mevalonate-5-P is converted to Mevalonate-5-PP (catalysed by PMVK)
- Mevalonate-5-PP is converted to Isopentenyl-PP (catalysed by MVD)
- Isopentenyl-PP is converted to Dimethylallyl-PP (catalysed by (IDI1, Idi2))
- Dimethylallyl-PP is converted to Geranyl-PP (catalysed by (GGPS1, FDPS))
- Geranyl-PP is converted to Farnesyl-PP (catalysed by (GGPS1, FDPS))
- Farnesyl-PP is converted to PreSqualene (catalysed by FDFT1)
- PreSqualene is converted to Squalene (catalysed by FDFT1)
- Squalene is converted to Squalene-2,3-epoxide (catalysed by SQLE)
- Squalene-2,3-epoxide is converted to Diepoxy-squalene (catalysed by SQLE)
- Squalene-2,3-epoxide leads to Lanosterol (catalysed by LSS)
- Diepoxy-squalene leads to 24,25-epoxycholesterol (dashed line)
- Lanosterol leads to 24,25-dihydrolanosterol (catalysed by DHCR24; 9291139 has been found for Rat, not Mouse; PMID 23558541, 9291139)
- Lanosterol leads to FF-MAS (catalysed by CYP51A1; PMID 23558541)
- Lanosterol leads to 32-hydroxylanosterol (catalysed by CYP51A1)
- 24,25-dihydrolanosterol leads to dihydro-FF-MAS (catalysed by CYP51A1; PMID 23558541)
- 24,25-dihydrolanosterol leads to 4,4-dimethylcholest-8-enol (catalysed by (TM7SF2, CYP51A1); dashed line)
- dihydro-FF-MAS leads to dihydro-T-MAS (catalysed by (TM7SF2, LBR); PMID 23558541)
- dihydro-T-MAS leads to 4-methyl-4-carboxy zymostenone (catalysed by MSMO1; PMID 23558541)
- 4-methyl-4-carboxy zymostenone leads to 4-methyl zymostenone (catalysed by NSDHL; PMID 23558541)
- 4-methyl zymostenone leads to 4-methyl zymostenol (catalysed by HSD17B7; PMID 23558541)
- 4-methyl zymostenol leads to Zymostenol (dashed line; multi-step process; PMID 23558541)
- Zymostenol leads to Lathosterol (catalysed by EBP; PMID 23558541)
- Lathosterol leads to 7-dehdrocholesterol (catalysed by SC5D; PMID 23558541)
- 7-dehdrocholesterol leads to Cholesterol (catalysed by DHCR7; PMID 23558541)
- Cholesterol inhibits DHCR24 (dashed line)
- Cholesterol leads to 25-hydroxycholesterol (catalysed by CH25H)
- Cholesterol leads to 7alpha-hydroxycholesterol
- Cholesterol leads to Cholestenone
- Cholesterol leads to 4beta-hydroxycholesterol
- Cholesterol leads to 27-hydroxycholesterol (catalysed by CYP27A1)
- Cholesterol leads to 24S-hydroxycholesterol (catalysed by CYP46A1)
- Cholesterol + Acyl-CoA leads to (CE(16:1), Cholesteryl esters (CE), CE(18:1)) (catalysed by (SOAT1, SOAT2))
- 25-hydroxycholesterol inhibits SREBF2
- 25-hydroxycholesterol inhibits SREBF1
- 25-hydroxycholesterol stimulates (NR1H3, NR1H2)
- SREBF2 stimulates ACAT2
- SREBF2 stimulates (HMGCS1, HMGCS2)
- SREBF1 stimulates (ABCA1, ABCG1)
- SREBF1 stimulates MYLIP
- SREBF1 stimulates (FASN, ACSL1, ACSL3 (LOC119869267), ACSL4, ELOVL2, ELOVL3, ELOVL4, ELOVL5, FADS1, FADS2, SCD, Scd2, Acot1, ACOT2) + [Fatty acid biosynthesis]
- (FASN, ACSL1, ACSL3 (LOC119869267), ACSL4, ELOVL2, ELOVL3, ELOVL4, ELOVL5, FADS1, FADS2, SCD, Scd2, Acot1, ACOT2) leads to others (9Z-palmitoleic acid, Oleic acid)
- others (9Z-palmitoleic acid, Oleic acid) leads to (CE(16:1), Cholesteryl esters (CE), CE(18:1))
- 7alpha-hydroxycholesterol leads to 7-oxocholesterol
- 4,4-dimethylcholest-8-enol leads to 4-alpha-methylcholest-8-enol (catalysed by (NSDHL, MSMO1, HSD17B7); dashed line)
- 4-alpha-methylcholest-8-enol leads to 4-alpha-methyl-cholest-8-enone (catalysed by MSMO1, HSD17B7; dashed line)
- 4-alpha-methyl-cholest-8-enone leads to Zymostenol (catalysed by NSDHL; dashed line; Multiple steps involved)
- FF-MAS is converted to dihydro-FF-MAS (catalysed by DHCR24; PMID 23558541)
- FF-MAS leads to T-MAS (catalysed by (TM7SF2, LBR); PMID 23558541)
- T-MAS is converted to dihydro-T-MAS (catalysed by DHCR24; PMID 23558541)
- T-MAS leads to 4-methyl-4-carboxy zymosterone (catalysed by MSMO1; PMID 23558541)
- 4-methyl-4-carboxy zymosterone is converted to 4-methyl-4-carboxy zymostenone (catalysed by DHCR24; PMID 23558541)
- 4-methyl-4-carboxy zymosterone leads to 4-methyl zymosterone (catalysed by NSDHL; PMID 23558541)
- 4-methyl zymosterone is converted to 4-methyl zymostenone (catalysed by DHCR24; PMID 23558541)
- 4-methyl zymosterone leads to 4-methyl zymosterol (catalysed by HSD17B7; PMID 23558541)
- 4-methyl zymosterol is converted to 4-methyl zymostenol (catalysed by DHCR24; PMID 23558541)
- 4-methyl zymosterol leads to Zymosterol (catalysed by (MSMO1, NSDHL, HSD17B7); dashed line; multi-step process; PMID 23558541)
- Zymosterol is converted to Zymostenol (catalysed by DHCR24; PMID 23558541)
- Zymosterol leads to Cholestadienol (catalysed by EBP)
- Cholestadienol is converted to Lathosterol (catalysed by DHCR24; PMID 23558541)
- Cholestadienol leads to 7-dehydodesmosterol (catalysed by SC5D)
- 7-dehydodesmosterol is converted to 7-dehdrocholesterol (catalysed by DHCR24; PMID 23558541)
- 7-dehydodesmosterol leads to Desmosterol (catalysed by DHCR7)
- Desmosterol inhibits SREBF2
- Desmosterol inhibits SREBF1
- Desmosterol stimulates NR1H3 (Desmosterol significantly increases protein levels of Nr1h3 (see ref. for more details); PMID 22156476)
- Desmosterol stimulates (NR1H3, NR1H2)
- Desmosterol leads to Cholesterol (catalysed by DHCR24; PMID 23558541)
- NR1H3 stimulates SREBF1 (From the LipidMaps drawing, it is unclear if only Nr1h3 influences Srebf1, or the group Nr1h2/3 does this.)
- 32-hydroxylanosterol leads to 4,4-dimethylcholesta- 5,8,24-trienol (catalysed by CYP51A1; dashed line)
- 4,4-dimethylcholesta- 5,8,24-trienol leads to 14-demethyl-lanosterol (catalysed by (TM7SF2, CYP51A1); dashed line)
- 14-demethyl-lanosterol leads to Zymosterol (catalysed by (NSDHL, MSMO1, HSD17B7); dashed line)

Members (46): SREBF1, ABCA1, CH25H, HMGCR, NR1H3, SOAT1, FASN, DHCR7, DHCR24, SC5D, EBP, NSDHL, CYP51A1, TM7SF2, MSMO1, HSD17B7, CYP46A1, CYP27A1, SOAT2, ACAT2, HMGCS1, HMGCS2, MVK, PMVK, MVD, SQLE, IDI1, FDFT1, GGPS1, FDPS, LSS, NR1H2, ABCG1, MYLIP, SREBF2, ACSL1, LOC119869267, ACSL4, ELOVL2, ELOVL3, ELOVL4, ELOVL5, FADS1, FADS2, SCD, LBR

Compounds: 9Z-palmitoleic acid (PubChem-compound 445638), 7alpha-hydroxycholesterol (LIPID MAPS LMST01010013), Acetyl-CoA (LIPID MAPS LMFA07050281), CE(16:1) (Wikidata Q412366), Acetoacetyl-CoA (LIPID MAPS LMFA07050030), HMG-CoA (LIPID MAPS LMFA07050116), Mevalonic acid (LIPID MAPS LMFA01050352), Mevalonate-5-P (LIPID MAPS LMFA01050415), Mevalonate-5-PP (LIPID MAPS LMFA01050416), Isopentenyl-PP (LIPID MAPS LMPR01010008), Dimethylallyl-PP (LIPID MAPS LMPR01010001), Geranyl-PP (LIPID MAPS LMPR0102010001), Farnesyl-PP (LIPID MAPS LMPR0103010002), Squalene (LIPID MAPS LMPR0106010002), Squalene-2,3-epoxide (LIPID MAPS LMPR0106010010), Diepoxy-squalene (LIPID MAPS LMPR0106010038), Lanosterol (LIPID MAPS LMST01010017), 24,25-epoxycholesterol (LIPID MAPS LMST01010012), 24,25-dihydrolanosterol (LIPID MAPS LMST01010087), 32-hydroxylanosterol (LIPID MAPS LMST01010124), 4,4-dimethylcholesta- 5,8,24-trienol (LIPID MAPS LMST01010149), 4,4-dimethylcholest-8-enol (LIPID MAPS LMST01010225), 14-demethyl-lanosterol (LIPID MAPS LMST01010176), 4-alpha-methylcholest-8-enol (LIPID MAPS LMST01010197), Zymosterol (LIPID MAPS LMST01010066), 4-alpha-methyl-cholest-8-enone (LIPID MAPS LMST01010236), Zymostenol (LIPID MAPS LMST01010096), Lathosterol (LIPID MAPS LMST01010089), 7-dehdrocholesterol (LIPID MAPS LMST01010069), Cholestadienol (LIPID MAPS LMST01010206), 7-dehydodesmosterol (LIPID MAPS LMST01010121), Desmosterol (LIPID MAPS LMST01010016), Cholesterol (LIPID MAPS LMST01010001), 7-oxocholesterol (LIPID MAPS LMST01010049), Cholestenone (LIPID MAPS LMST01010015), 4beta-hydroxycholesterol (LIPID MAPS LMST01010014), 24S-hydroxycholesterol (LIPID MAPS LMST01010019), 25-hydroxycholesterol (LIPID MAPS LMST01010018), 27-hydroxycholesterol (LIPID MAPS LMST01010057), Cholesteryl esters (CE) (CHEBI:17002), Acyl-CoA (LIPID MAPS LMFA07050000), PreSqualene (Wikidata Q27088444), CE(18:1) (Wikidata Q27116670), Oleic acid (Wikidata Q207688), 4-methyl zymostenol (PubChem-compound 22212495), 4-methyl zymostenone, 4-methyl-4-carboxy zymostenone, dihydro-FF-MAS, dihydro-T-MAS, 4-methyl zymosterol, 4-methyl zymosterone, 4-methyl-4-carboxy zymosterone, FF-MAS (CAS 64284-64-6), T-MAS

Pathway name: Cholesterol metabolism with Bloch and Kandutsch-Russell pathways
Canis familiaris pathway, WikiPathways WP4718
This pathway was inferred from Mus musculus pathway [WP4346_106325.gpml] with a 94.0% conversion rate.
Classified as: lipid signaling pathway; cholesterol metabolic pathway; cholesterol biosynthetic pathway

This pathway is inspired by the Lipidmaps>Sterol lipids expended pathway display and extended with Scheme 1 from Acimovic et al 2013. Literature suggests that cholesterol synthesis preferentially starts with the Bloch pathway, however there is a shift to the Kandutsch-Russell part via lathosterol (Bae et al, 1997).

Dashed lines indicate that multiple steps are involved to create the final product. Several regulatory effects concerning the metabolites of cholesterol have been indicated as well. The content from the Bloch and Kandutsch-Russel pathways have been checked against literature, and differences compared to the original LipidMaps pathway have been coloured turquoise.

Linked pathways: Bloch Pathway; Kandutsch- Russell Pathway; Fatty acid biosynthesis
Diagram labels: LXRalpha/beta; Sterol biosynthesis; Sterol efflux; LDLR degradation
Notes on components:
- 9Z-palmitoleic acid: Assuming this is omega 7-type
- CE(16:1): Assuming this is omega-7 type
- Cholestadienol: aka 24-dehydrolathosterol
- PreSqualene: Annotated while assuming this compound is actually presqualene-diphosphate
- CE(18:1): Assuming this is omega-7 type
- Oleic acid: Aka C18:1 (omega 9)
- 4-methyl zymostenone: C12CC[C@@]3([H])C(C)[C](=O)CC[C@]3(C)C=1CC[C@]1(C)[C@@]([H])([C@@](C)([H])CC/CC(\C)/C)CC[C]21H
- 4-methyl-4-carboxy zymostenone: C12CC[C@@]3([H])C(C)(COOH)[C@@H](O)CC[C@]3(C)C=1CC[C@]1(C)[C@@]([H])([C@@](C)([H])CC/CC(\C)/C)CC[C]21H
- dihydro-FF-MAS: C12CC[C@@]3([H])C(C)(C)[C@@H](O)CC[C@]3(C)C=1CC[C@]1(C)[C@@]([H])([C@@](C)([H])CC/CC(\C)/C)CC=[C@@]21C
- dihydro-T-MAS: C12CC[C@@]3([H])C(C)(C)[C@@H](O)CC[C@]3(C)C=1CC[C@]1(C)[C@@]([H])([C@@](C)([H])CC/CC(\C)/C)CC[C]21H
- 4-methyl zymosterol: C12CC[C@@]3([H])C(C)[C@@H](O)CC[C@]3(C)C=1CC[C@]1(C)[C@@]([H])([C@@](C)([H])CC/C=C(\C)/C)CC[C]21H
- 4-methyl zymosterone: C12CC[C@@]3([H])C(C)[C](=O)CC[C@]3(C)C=1CC[C@]1(C)[C@@]([H])([C@@](C)([H])CC/C=C(\C)/C)CC[C]21H
- 4-methyl-4-carboxy zymosterone: C12CC[C@@]3([H])C(C)(COOH)[C@@H](O)CC[C@]3(C)C=1CC[C@]1(C)[C@@]([H])([C@@](C)([H])CC/C=C(\C)/C)CC[C]21H
- FF-MAS: aka 14-demethyl-14-dehydrolanosterol
- FF-MAS: C12CC[C@@]3([H])C(C)(C)[C@@H](O)CC[C@]3(C)C=1CC[C@]1(C)[C@@]([H])([C@@](C)([H])CC/C=C(\C)/C)CC=[C@@]21C SMILES
- T-MAS: C12CC[C@@]3([H])C(C)(C)[C@@H](O)CC[C@]3(C)C=1CC[C@]1(C)[C@@]([H])([C@@](C)([H])CC/C=C(\C)/C)CC[C]21H SMILES
References:
- Ačimovič J et al. (2013) Steroidal triterpenes of cholesterol synthesis. Molecules. PMID 23558541
- Dennis EA et al. (2010) A mouse macrophage lipidome. J Biol Chem. PMID 20923771
- Bae SH et al. (1997) Cholesterol biosynthesis from lanosterol: development of a novel assay method and characterization of rat liver microsomal lanosterol delta 24-reductase. Biochem J. PMID 9291139
- Bogan RL et al. (2012) Liver x receptor modulation of gene expression leading to proluteolytic effects in primate luteal cells. Biol Reprod. PMID 22156476